Coenzyme A biosynthesis in Intrasporangium oryzae NRRL B-24470

Class: Cofactor biosynthesis. Proteins placed by automatic annotation (unreviewed entries).

Sub-pathway: CoA from (R)-pantothenate
Step 1 of 5: pantothenate kinase (EC 2.7.1.33). Genes: coaA (N865_21595, W9G141)
  (R)-pantothenate + ATP = (R)-4'-phosphopantothenate + ADP + H(+) [RHEA:16373]
Step 3 of 5: phosphopantothenoylcysteine decarboxylase (EC 4.1.1.36); phosphopantothenate--cysteine ligase (CTP) (EC 6.3.2.5). Genes: coaBC (N865_00915, W9GGE1)
  N-[(R)-4-phosphopantothenoyl]-L-cysteine + H(+) = (R)-4'-phosphopantetheine + CO2 [RHEA:16793]
  (R)-4'-phosphopantothenate + L-cysteine + CTP = N-[(R)-4-phosphopantothenoyl]-L-cysteine + CMP + diphosphate + H(+) [RHEA:19397]
Step 4 of 5: pantetheine-phosphate adenylyltransferase (EC 2.7.7.3). Genes: coaD (N865_17885, W9G221)
  (R)-4'-phosphopantetheine + ATP + H(+) = 3'-dephospho-CoA + diphosphate [RHEA:19801]
Step 5 of 5: dephospho-CoA kinase (EC 2.7.1.24). Genes: coaE (N865_00580, W9GCC1)
  3'-dephospho-CoA + ATP = ADP + CoA + H(+) [RHEA:18245]
